Organism: Williamsoniiplasma luminosum PIMN-1, genome GCF_002803985.1 (Mycoplasmota); 3 of 10 orthologous groups of one pathway present.

- AcoB, Pyruvate/2-oxoglutarate/acetoin dehydrogenase complex, dehydrogenase (E1) component, beta subunit (COG0022; EC 1.2.4.1): ELUMI_RS00040 (WP_025734501.1, 329 aa)
  N(6)-[(R)-lipoyl]-L-lysyl-[protein] + pyruvate + H(+) = N(6)-[(R)-S(8)-acetyldihydrolipoyl]-L-lysyl-[protein] + CO2
- AceF, Pyruvate/2-oxoglutarate dehydrogenase complex, dihydrolipoamide acyltransferase (E2) component (COG0508; EC 2.3.1.12): ELUMI_RS00030 (WP_100618516.1, 632 aa), ELUMI_RS00035 (WP_100618517.1, 428 aa)
  N(6)-[(R)-dihydrolipoyl]-L-lysyl-[protein] + acetyl-CoA = N(6)-[(R)-S(8)-acetyldihydrolipoyl]-L-lysyl-[protein] + CoA
- AcoA, TPP-dependent pyruvate or acetoin dehydrogenase subunit alpha (COG1071; EC 1.2.4.1): ELUMI_RS00045 (WP_025734502.1, 373 aa)
  N(6)-[(R)-lipoyl]-L-lysyl-[protein] + pyruvate + H(+) = N(6)-[(R)-S(8)-acetyldihydrolipoyl]-L-lysyl-[protein] + CO2
Not found in this genome: PorA (COG0674), PorB (COG1013), PorG (COG1014), PorD (COG1144), PflD (COG1882), AceE (COG2609), PDC1 (COG3961)

Pathway or system: Pyruvate oxidation.
